KEGG_SMALL_SUBUNIT_RIBOSOMAL_PROTEIN_S17E
Populus trichocarpa, PlantGSEA

small subunit ribosomal protein S17e

Genes (2):
Potri.008G017300, Potri.010G241200
